Organism: Equus caballus

Receptors in cell-cell communication lists:
TFR2: listed by ConnectomeDB2025; inferred from the human pair; PMID 11027676
TFRC (Transferrin receptor protein 1): listed by ConnectomeDB2025; inferred from the human pair; PMID 12210842, 15056661, 6268632, 6270680

Ligand: TF
Protein name: Serotransferrin